Organism: Physcomitrium patens
Source: MapMan bin assignment (PLAZA 5.0)

Genes assigned to this bin (1):
- LOC112285555 (PIGF/3-ketodihydrosphingosine reductase fusion protein)

MapMan bin: Protein modification > lipidation > glycophosphatidylinositol (GPI) anchor addition > GPI pre-assembly > phosphoethanolamine transferase-II (PIG-F)
Identifier: 18.3.4.1.7
Parent bin: Protein modification > lipidation > glycophosphatidylinositol (GPI) anchor addition > GPI pre-assembly
